Organism: Daucus carota
Source: PlantRegMap
Method: promoter scan with the factor's binding motif, no further support

Genes with the motif in their promoter (257):
DCAR_000609, DCAR_000965, DCAR_001110, DCAR_001155, DCAR_001210, DCAR_001390, DCAR_001492, DCAR_001602, DCAR_001725, DCAR_001729, DCAR_001848, DCAR_002272, DCAR_002319, DCAR_002358, DCAR_002426, DCAR_002540, DCAR_002619, DCAR_002800, DCAR_002860, DCAR_002915, DCAR_003127, DCAR_003268, DCAR_003294, DCAR_003469, DCAR_003652,
DCAR_003681, DCAR_003739, DCAR_003852, DCAR_004065, DCAR_004225, DCAR_004231, DCAR_004351, DCAR_004399, DCAR_004503, DCAR_004538, DCAR_005192, DCAR_005226, DCAR_005380, DCAR_005389, DCAR_005669, DCAR_005817, DCAR_006073, DCAR_006198, DCAR_006303, DCAR_006632, DCAR_006800, DCAR_006813, DCAR_006968, DCAR_006984, DCAR_007069,
DCAR_007108, DCAR_007253, DCAR_007254, DCAR_007305, DCAR_007373, DCAR_007524, DCAR_007586, DCAR_007692, DCAR_007717, DCAR_007803, DCAR_008024, DCAR_008032, DCAR_008057, DCAR_008460, DCAR_008503, DCAR_008728, DCAR_008748, DCAR_008825, DCAR_008841, DCAR_009018, DCAR_009071, DCAR_009144, DCAR_009334, DCAR_009557, DCAR_009634,
DCAR_009641, DCAR_009656, DCAR_009842, DCAR_009871, DCAR_009880, DCAR_009884, DCAR_009885, DCAR_009904, DCAR_010072, DCAR_010572, DCAR_010621, DCAR_011154, DCAR_011158, DCAR_011225, DCAR_011396, DCAR_011427, DCAR_011500, DCAR_011502, DCAR_011587, DCAR_011790, DCAR_011816, DCAR_011893, DCAR_012088, DCAR_012412, DCAR_012692,
DCAR_012751, DCAR_012827, DCAR_012830, DCAR_012937, DCAR_012968, DCAR_013091, DCAR_013302, DCAR_013425, DCAR_013559, DCAR_013565, DCAR_013614, DCAR_013794, DCAR_013916, DCAR_013917, DCAR_013924, DCAR_013958, DCAR_013975, DCAR_014101, DCAR_014120, DCAR_014609, DCAR_014788, DCAR_014804, DCAR_014875, DCAR_014995, DCAR_015274,
DCAR_015321, DCAR_015597, DCAR_015652, DCAR_015776, DCAR_015948, DCAR_016021, DCAR_016105, DCAR_016317, DCAR_016381, DCAR_016515, DCAR_016548, DCAR_016682, DCAR_016772, DCAR_016779, DCAR_016876, DCAR_017067, DCAR_017234, DCAR_017298, DCAR_017401, DCAR_017614, DCAR_017702, DCAR_017789, DCAR_017791, DCAR_017792, DCAR_017871,
DCAR_018146, DCAR_018353, DCAR_018594, DCAR_018676, DCAR_018958, DCAR_019367, DCAR_019401, DCAR_019776, DCAR_019810, DCAR_019847, DCAR_020022, DCAR_020200, DCAR_020227, DCAR_020293, DCAR_020410, DCAR_020490, DCAR_020563, DCAR_020710, DCAR_021035, DCAR_021090, DCAR_021468, DCAR_021575, DCAR_021731, DCAR_022235, DCAR_022256,
DCAR_022257, DCAR_022566, DCAR_022788, DCAR_022922, DCAR_022948, DCAR_022967, DCAR_023028, DCAR_023034, DCAR_023041, DCAR_023065, DCAR_023244, DCAR_023286, DCAR_023289, DCAR_023429, DCAR_023581, DCAR_023686, DCAR_023787, DCAR_023797, DCAR_023896, DCAR_023937, DCAR_023974, DCAR_024053, DCAR_024171, DCAR_024443, DCAR_024620,
DCAR_024712, DCAR_025386, DCAR_025873, DCAR_025921, DCAR_026115, DCAR_026354, DCAR_026553, DCAR_026575, DCAR_026727, DCAR_026848, DCAR_026990, DCAR_026993, DCAR_027144, DCAR_027182, DCAR_027253, DCAR_027275, DCAR_027312, DCAR_027507, DCAR_027691, DCAR_027864, DCAR_027899, DCAR_028033, DCAR_028222, DCAR_028225, DCAR_028566,
DCAR_028631, DCAR_028670, DCAR_028733, DCAR_028785, DCAR_028913, DCAR_029176, DCAR_029487, DCAR_029522, DCAR_029623, DCAR_029999, DCAR_030230, DCAR_030340, DCAR_030540, DCAR_030598, DCAR_030617, DCAR_030803, DCAR_030807, DCAR_030811, DCAR_030853, DCAR_031109, DCAR_031179, DCAR_031205, DCAR_031239, DCAR_031465, DCAR_031510,
DCAR_031841, DCAR_031882, DCAR_032248, DCAR_032276, DCAR_032335, DCAR_032458, DCAR_032471

Regulon: DCAR_026357 targets
